Methionine and cysteine metabolism in Collinsella tanakaei YIT 12063
Subsystem of AGORA2 Collinsella tanakaei YIT 12063, a genome-scale metabolic model of Collinsella tanakaei YIT 12063, version 2.01. It holds 17 reactions and 22 genes.

reaction | equation | compartment | EC | gene rule | PMID
AHC: Adenosylhomocysteinase | S-Adenosyl-L-homocysteine + H2O <-> Adenosine + L-homocysteine | cytosol | 3.3.1.1 | g.27481.CDS.1974 | -
AHSERL3: O-Acetyl-L-homoserine acetate-lyase | O-Acetyl-L-homoserine + Reduced thioredoxin + thiosulfate(2-) <-> Acetate + H+ + L-homocysteine + Sulfite + Oxidized thioredoxin | cytosol | 2.5.1.49 | 742742.3.peg.544 or 742742.3.peg.800 | -
CYSS3r: cysteine synthase (Thiosulfate) | O-Acetyl-L-serine + Reduced thioredoxin + thiosulfate(2-) <-> Acetate + L-cysteine + H+ + Sulfite + Oxidized thioredoxin | cytosol | 2.5.1.47 | 742742.3.peg.1495 | -
CYSTS: Cystathionine Beta-Synthase | L-homocysteine + L-serine -> L-cystathionine + H2O | cytosol | 4.2.1.22 | 742742.3.1495_5.peg | -
CYSTL: cystathionine b-lyase | L-cystathionine + H2O -> L-homocysteine + Ammonium + Pyruvate | cytosol | 4.4.1.8 | 742742.3.1756_12.peg | -
METS: Methionine Synthase | 5-Methyltetrahydrofolate + L-homocysteine -> H+ + L-methionine + 5,6,7,8-Tetrahydrofolate | cytosol | 2.1.1.13 | 742742.3.1231.peg | -
METAT: Methionine Adenosyltransferase | ATP + H2O + L-methionine -> S-Adenosyl-L-methionine + phosphate + Diphosphate | cytosol | 2.5.1.6 | g.27481.CDS.671 | -
MTHPTGHM: 5 methyltetrahydropteroyltriglutamate homocysteine S methyltransferase | 5 Methyltetrahydropteroyltri L glutamate + L-homocysteine -> L-methionine + Tetrahydropteroyltri L glutamate | cytosol | 2.1.1.14 | 742742.3.825_20.peg | -
AHCYSNS_r: S-adenosylhomocysteine nucleosidase reversible | S-Adenosyl-L-homocysteine + H2O <-> Adenine + S-Ribosyl-L-homocysteine | cytosol | 3.2.2.9 | g.27481.CDS.492 and g.27481.CDS.492 | -
RHCCE: S-ribosylhomocysteine cleavage enzyme | S-Ribosyl-L-homocysteine -> 4,5-dihydroxy-2,3-pentanedione + L-homocysteine | cytosol | 4.4.1.21 | g.27481.CDS.1664 | -
AHSERL2: O-acetylhomoserine (thiol)-lyase | O-Acetyl-L-homoserine + Hydrogen sulfide -> Acetate + H+ + L-homocysteine | cytosol | 2.5.1.49 | 742742.3.544.peg or 742742.3.800.peg | -
HSST: homoserine O-succinyltransferase | L-homoserine + Succinyl-CoA -> CoA + O-Succinyl-L-homoserine | cytosol | 2.3.1.46 | 742742.3.907.peg or 742742.3.910.peg | -
SHSL2: O-succinylhomoserine lyase (H2S), irreversible | Hydrogen sulfide + O-Succinyl-L-homoserine -> H+ + L-homocysteine + Succinate | cytosol | 4.2.99.9 | g.27481.CDS.162 or g.27481.CDS.628 | -
MCLOR: 3-Mercaptolactate:NAD+ Oxidoreductase | 3-Mercaptolactate + NAD+ <-> H+ + 3-mercaptopyruvate + NADH | cytosol | 1.1.1.27 | g.27481.CDS.721 or g.27481.CDS.141 | -
SERATi: Serine acetyltransferase (EC 2.3.1.30) | Acetyl-CoA + L-serine -> O-Acetyl-L-serine + CoA | cytosol | 2.3.1.30 | 742742.3.1048_1.peg or 742742.3.168_3.peg | -
CYSS: cysteine synthase | O-Acetyl-L-serine + Hydrogen sulfide -> Acetate + L-cysteine + H+ | cytosol | 2.5.1.47 | 742742.3.1495_5.peg | -
r0060: L-Serine Ammonia-Lyase Ec:4.3.1.17 | L-serine -> Ammonium + Pyruvate | cytosol | 4.3.1.17 | unknown gene and g.27481.CDS.592 | -

Genes: g.27481.CDS.1974, g.27481.CDS.492, 742742.3.544.peg, 742742.3.800.peg, 742742.3.peg.544, 742742.3.peg.800, 742742.3.1495_5.peg, 742742.3.peg.1495, 742742.3.1756_12.peg, 742742.3.907.peg, 742742.3.910.peg, g.27481.CDS.721, g.27481.CDS.141, g.27481.CDS.671, 742742.3.1231.peg, 742742.3.825_20.peg, g.27481.CDS.1664, 742742.3.1048_1.peg, 742742.3.168_3.peg, g.27481.CDS.162, g.27481.CDS.628, g.27481.CDS.592